Organism: Vagococcus carniphilus. Proteins placed by automatic annotation (unreviewed entries).

Sub-pathway: 5-aminolevulinate from L-glutamyl-tRNA(Glu)
Step 1 of 2: glutamyl-tRNA reductase (EC 1.2.1.70). Genes: hemA (CBF28_03755, A0A430B6Y4)
  (S)-4-amino-5-oxopentanoate + tRNA(Glu) + NADP(+) = L-glutamyl-tRNA(Glu) + NADPH + H(+) [RHEA:12344]
Step 2 of 2: glutamate-1-semialdehyde 2,1-aminomutase (EC 5.4.3.8). Genes: hemL (CBF28_03775, A0A430B6Z7)
  (S)-4-amino-5-oxopentanoate = 5-aminolevulinate [RHEA:14265]

Sub-pathway: coproporphyrinogen-III from 5-aminolevulinate
Step 1 of 4: porphobilinogen synthase (EC 4.2.1.24). Genes: CBF28_03770 (A0A430B745)
  2 5-aminolevulinate = porphobilinogen + 2 H2O + H(+) [RHEA:24064]
Step 3 of 4: uroporphyrinogen-III synthase (EC 4.2.1.75). Genes: CBF28_03765 (A0A430B752)
  hydroxymethylbilane = uroporphyrinogen III + H2O [RHEA:18965]

Sub-pathway: protoporphyrin-IX from protoporphyrinogen-IX
Step 1 of 1: protoporphyrinogen IX dehydrogenase (quinone) (EC 1.3.5.3). Genes: hemG (CBF28_14285, A0A430AQ48)
  protoporphyrinogen IX + 3 a menaquinone = protoporphyrin IX + 3 a menaquinol [RHEA:27409]
  protoporphyrinogen IX + 3 a quinone = protoporphyrin IX + 3 a quinol [RHEA:65032]
  protoporphyrinogen IX + 3 a ubiquinone = protoporphyrin IX + 3 a ubiquinol [RHEA:63936]

Pathway: protoporphyrin-IX biosynthesis (porphyrin-containing compound metabolism) in Vagococcus carniphilus.
